IMP biosynthesis via de novo pathway in Halobacillus salinus

Class: Purine metabolism. Proteins placed by automatic annotation (unreviewed entries).

Sub-pathway: IMP from 5-formamido-1-(5-phospho-D-ribosyl)imidazole-4-carboxamide
Step 1 of 1: IMP cyclohydrolase (EC 3.5.4.10); phosphoribosylaminoimidazolecarboxamide formyltransferase (EC 2.1.2.3). Genes: purH (E4663_18020, A0A4Z0GV10)
  IMP + H2O = 5-formamido-1-(5-phospho-D-ribosyl)imidazole-4-carboxamide [RHEA:18445]
  (6R)-10-formyltetrahydrofolate + 5-amino-1-(5-phospho-beta-D-ribosyl)imidazole-4-carboxamide = 5-formamido-1-(5-phospho-D-ribosyl)imidazole-4-carboxamide + (6S)-5,6,7,8-tetrahydrofolate [RHEA:22192]

Sub-pathway: N(1)-(5-phospho-D-ribosyl)glycinamide from 5-phospho-alpha-D-ribose 1-diphosphate
Step 1 of 2: amidophosphoribosyltransferase (EC 2.4.2.14). Genes: purF (E4663_18005, A0A4Z0GU89)
  5-phospho-beta-D-ribosylamine + L-glutamate + diphosphate = 5-phospho-alpha-D-ribose 1-diphosphate + L-glutamine + H2O [RHEA:14905]
Step 2 of 2: phosphoribosylamine--glycine ligase (EC 6.3.4.13). Genes: purD (E4663_18025, A0A4Z0GWZ0)
  5-phospho-beta-D-ribosylamine + glycine + ATP = N(1)-(5-phospho-beta-D-ribosyl)glycinamide + ADP + phosphate + H(+) [RHEA:17453]

Sub-pathway: N(2)-formyl-N(1)-(5-phospho-D-ribosyl)glycinamide from N(1)-(5-phospho-D-ribosyl)glycinamide (10-formyl THF route)
Step 1 of 1: phosphoribosylglycinamide formyltransferase 1 (EC 2.1.2.2). Genes: purN (E4663_18015, A0A4Z0GW01)
  N(1)-(5-phospho-beta-D-ribosyl)glycinamide + (6R)-10-formyltetrahydrofolate = N(2)-formyl-N(1)-(5-phospho-beta-D-ribosyl)glycinamide + (6S)-5,6,7,8-tetrahydrofolate + H(+) [RHEA:15053]

Sub-pathway: 5-amino-1-(5-phospho-D-ribosyl)imidazole from N(2)-formyl-N(1)-(5-phospho-D-ribosyl)glycinamide
Step 1 of 2: phosphoribosylformylglycinamidine synthase (EC 6.3.5.3). Genes: purL (E4663_18000, A0A4Z0GVT6), purS (E4663_17990, A0A4Z0GWW0)
  N(2)-formyl-N(1)-(5-phospho-beta-D-ribosyl)glycinamide + L-glutamine + ATP + H2O = 2-formamido-N(1)-(5-O-phospho-beta-D-ribosyl)acetamidine + L-glutamate + ADP + phosphate + H(+) [RHEA:17129]
Step 1 of 2: phosphoribosylformylglycinamidine synthase (EC 6.3.5.3); glutaminase (EC 3.5.1.2). Genes: purQ (E4663_17995, A0A4Z0GWB5)
  N(2)-formyl-N(1)-(5-phospho-beta-D-ribosyl)glycinamide + L-glutamine + ATP + H2O = 2-formamido-N(1)-(5-O-phospho-beta-D-ribosyl)acetamidine + L-glutamate + ADP + phosphate + H(+) [RHEA:17129]
  L-glutamine + H2O = L-glutamate + NH4(+) [RHEA:15889]
Step 2 of 2: phosphoribosylformylglycinamidine cyclo-ligase (EC 6.3.3.1). Genes: purM (E4663_18010, A0A4Z0GUY9)
  2-formamido-N(1)-(5-O-phospho-beta-D-ribosyl)acetamidine + ATP = 5-amino-1-(5-phospho-beta-D-ribosyl)imidazole + ADP + phosphate + H(+) [RHEA:23032]

Sub-pathway: 5-amino-1-(5-phospho-D-ribosyl)imidazole-4-carboxylate from 5-amino-1-(5-phospho-D-ribosyl)imidazole (N5-CAIR route)
Step 1 of 2: 5-(carboxyamino)imidazole ribonucleotide synthase (EC 6.3.4.18). Genes: purK (E4663_17975, A0A4Z0GTX4)
  5-amino-1-(5-phospho-beta-D-ribosyl)imidazole + hydrogencarbonate + ATP = 5-carboxyamino-1-(5-phospho-D-ribosyl)imidazole + ADP + phosphate + 2 H(+) [RHEA:19317]
Step 2 of 2: 5-(carboxyamino)imidazole ribonucleotide mutase (EC 5.4.99.18). Genes: purE (E4663_17970, A0A4Z0GWY1)
  5-carboxyamino-1-(5-phospho-D-ribosyl)imidazole + H(+) = 5-amino-1-(5-phospho-D-ribosyl)imidazole-4-carboxylate [RHEA:13193]

Sub-pathway: 5-amino-1-(5-phospho-D-ribosyl)imidazole-4-carboxamide from 5-amino-1-(5-phospho-D-ribosyl)imidazole-4-carboxylate
Step 1 of 2: phosphoribosylaminoimidazolesuccinocarboxamide synthase (EC 6.3.2.6). Genes: purC (E4663_17985, A0A4Z0GVP2)
  5-amino-1-(5-phospho-D-ribosyl)imidazole-4-carboxylate + L-aspartate + ATP = (2S)-2-[5-amino-1-(5-phospho-beta-D-ribosyl)imidazole-4-carboxamido]succinate + ADP + phosphate + 2 H(+) [RHEA:22628]
Step 2 of 2: adenylosuccinate lyase (EC 4.3.2.2). Genes: purB (E4663_17980, A0A4Z0GTS4)
  (2S)-2-[5-amino-1-(5-phospho-beta-D-ribosyl)imidazole-4-carboxamido]succinate = 5-amino-1-(5-phospho-beta-D-ribosyl)imidazole-4-carboxamide + fumarate [RHEA:23920]
  N(6)-(1,2-dicarboxyethyl)-AMP = fumarate + AMP [RHEA:16853]

Sub-pathway: formate from 10-formyl-5,6,7,8-tetrahydrofolate
Step 1 of 1: formyltetrahydrofolate deformylase (EC 3.5.1.10). Genes: purU (E4663_13745, A0A4Z0GX43)
  (6R)-10-formyltetrahydrofolate + H2O = (6S)-5,6,7,8-tetrahydrofolate + formate + H(+) [RHEA:19833]
